One subsystem of Gut microbiome atlas model msp_1992, a genome-scale metabolic model of unclassified Bacteroides (metagenomic species pangenome msp_1992): 60 reactions.
The model file names no subsystems; reactions are grouped by the subsystem or pathway that their identifiers have in BiGG, VMH, KEGG or MetaCyc, so a group may be only a fragment of its pathway.

1. ATP phosphohydrolase (protein-secreting), EC 3.6.1.3, 3.6.1.5, 3.6.1.8, 3.6.1.15, 3.6.3.1, 3.6.3.2, 3.6.3.3, 3.6.3.4, 3.6.3.5, 3.6.3.6, 3.6.3.7, 3.6.3.8, 3.6.3.9, 3.6.3.10, 3.6.3.11, 3.6.3.12, 3.6.3.14, 3.6.3.15, 3.6.3.16, 3.6.3.17, 3.6.3.18, 3.6.3.19, 3.6.3.20, 3.6.3.21, 3.6.3.22, 3.6.3.23, 3.6.3.24, 3.6.3.25, 3.6.3.26, 3.6.3.27, 3.6.3.28, 3.6.3.29, 3.6.3.30, 3.6.3.31, 3.6.3.32, 3.6.3.33, 3.6.3.34, 3.6.3.35, 3.6.3.36, 3.6.3.37, 3.6.3.38, 3.6.3.39, 3.6.3.40, 3.6.3.41, 3.6.3.42, 3.6.3.43, 3.6.3.44, 3.6.3.46, 3.6.3.47, 3.6.3.48, 3.6.3.49, 3.6.3.50, 3.6.3.51, 3.6.3.52, 3.6.3.53, 3.6.4.1, 3.6.4.2, 3.6.4.3, 3.6.4.4, 3.6.4.5, 3.6.4.6, 3.6.4.7, 3.6.4.8, 3.6.4.9, 3.6.4.10, 3.6.4.11, 3.6.1.-
   H2O + ATP => ADP + Phosphate + H+  (cytosol)

2. ATP pyrophosphohydrolase, EC 3.6.1.8
   H2O + ATP => PPi + AMP  (cytosol)

3. ATP pyrophosphate-lyase (cyclizing), EC 4.6.1.1
   ATP => PPi + cAMP  (cytosol)

4. Adenosine 3',5'-phosphate 5'-nucleotidohydrolase, EC 3.1.4.17
   H2O + cAMP => AMP  (cytosol)

5. AMP phosphoribohydrolase, EC 3.2.2.4
   H2O + AMP <=> ribose-5-phosphate + Adenine  (cytosol)

6. AMP:pyrophosphate phosphoribosyltransferase, EC 2.4.2.7, 2.4.2.8
   PRPP + Adenine => PPi + AMP  (cytosol)

7. Adenosine:orthophosphate ribosyltransferase, EC 2.4.2.1
   Phosphate + H+ + Adenosine <=> Adenine + Ribose 1-phosphate  (cytosol)

8. Deoxyadenosine:orthophosphate ribosyltransferase, EC 2.4.2.1, 2.4.2.4
   Phosphate + H+ + Deoxyadenosine <=> Adenine + deoxyribose-1-phosphate  (cytosol)

9. Deoxyguanosine:orthophosphate ribosyltransferase, EC 2.4.2.1, 2.4.2.4
   Phosphate + H+ + Deoxyguanosine <=> Guanine + deoxyribose-1-phosphate  (cytosol)

10. GMP:pyrophosphate phosphoribosyltransferase, EC 2.4.2.7, 2.4.2.8, 2.4.2.22
   PRPP + Guanine => PPi + GMP  (cytosol)

11. ATP:(d)GMP phosphotransferase, EC 2.7.4.8
   ATP + GMP <=> ADP + GDP  (cytosol)

12. Guanosine 5'-monophosphate phosphohydrolase, EC 3.1.3.5, 3.1.3.5
   H2O + GMP => Phosphate + H+ + Guanosine  (cytosol)

13. ATP:inosine 5'-phosphotransferase, EC 2.7.1.73
   ATP + Guanosine => ADP + GMP  (cytosol)

14. guanosine:orthophosphate ribosyltransferase, EC 2.4.2.1, 2.4.2.15
   Phosphate + H+ + Guanosine <=> Guanine + Ribose 1-phosphate  (cytosol)

15. Guanine aminohydrolase, EC 3.5.4.3
   H2O + H+ + Guanine => NH3 + XAN  (cytosol)

16. XMP:pyrophosphate phosphoribosyltransferase, EC 2.4.2.22, 2.4.2.8
   PRPP + XAN => PPi + XMP  (cytosol)

17. IMP:NAD+ oxidoreductase, EC 1.1.1.205
   H2O + NAD + IMP <=> NADH + H+ + XMP  (cytosol)

18. Xanthosine-5'-phosphate:L-glutamine amido-ligase (AMP-forming), EC 6.3.5.2
   H2O + ATP + L-Glutamine + XMP => PPi + AMP + L-Glutamate + H+ + GMP  (cytosol)

19. Xanthosine 5'-phosphate phosphohydrolase, EC 3.1.3.5, 3.1.3.5
   H2O + XMP => Phosphate + H+ + Xanthosine  (cytosol)

20. Xanthosine:orthophosphate ribosyltransferase, EC 2.4.2.1
   Phosphate + H+ + Xanthosine <=> XAN + Ribose 1-phosphate  (cytosol)

21. inosine:orthophosphate ribosyltransferase, EC 2.4.2.1, 2.4.2.15
   Phosphate + H+ + Inosine <=> HYXN + Ribose 1-phosphate  (cytosol)

22. IMP:pyrophosphate phosphoribosyltransferase, EC 2.4.2.8
   PRPP + HYXN => PPi + IMP  (cytosol)

23. Inosine 5'-monophosphate phosphohydrolase, EC 3.1.3.5, 3.1.3.5
   H2O + IMP => Phosphate + H+ + Inosine  (cytosol)

24. ATP:inosine 5'-phosphotransferase, EC 2.7.1.73
   ATP + Inosine => ADP + IMP  (cytosol)

25. IMP 1,2-hydrolase (decyclizing), EC 3.5.4.10
   H2O + IMP <=> FAICAR  (cytosol)

26. IMP:L-aspartate ligase (GDP-forming), EC 6.3.4.4
   GTP + L-Aspartate + IMP <=> Phosphate + GDP + 2 H+ + Adenylosuccinate  (cytosol)

27. N6-(1,2-Dicarboxyethyl)AMP AMP-lyase, EC 4.3.2.2
   Adenylosuccinate <=> AMP + Fumarate  (cytosol)

28. 1-(5'-Phosphoribosyl)-5-amino-4-(N-succinocarboxamide)-imidazole, EC 4.3.2.2
   SAICAR <=> Fumarate + AICAR  (cytosol)

29. 10-Formyltetrahydrofolate:5'-phosphoribosyl-5-amino-4-, EC 2.1.2.3
   10-Formyltetrahydrofolate + AICAR => Tetrahydrofolate + FAICAR  (cytosol)

30. Deoxyinosine:orthophosphate ribosyltransferase, EC 2.4.2.1, 2.4.2.4
   Phosphate + H+ + Deoxyinosine <=> HYXN + deoxyribose-1-phosphate  (cytosol)

31. Adenosine 5'-monophosphate phosphohydrolase, EC 3.1.3.5, 3.1.3.5
   H2O + AMP => Phosphate + H+ + Adenosine  (cytosol)

32. ATP:adenosine 5'-phosphotransferase, EC 2.7.1.20, 2.7.1.74
   ATP + Adenosine => ADP + AMP  (cytosol)

33. Guanosine 5'-triphosphate pyrophosphohydrolase, EC 3.6.1.8, 3.6.1.19
   H2O + GTP => PPi + GMP  (cytosol)

34. ATP:GTP 3'-pyrophosphotransferase, EC 2.7.6.5
   ATP + GTP => AMP + Guanosine 5'-triphosphate,3'-diphosphate  (cytosol)

35. Guanosine 3'-diphosphate 5'-triphosphate 5'-phosphohydrolase, EC 3.6.1.11, 3.6.1.40
   H2O + Guanosine 5'-triphosphate,3'-diphosphate => Phosphate + H+ + Guanosine 3',5'-bis(diphosphate)  (cytosol)

36. GTP pyrophosphate-lyase (cyclizing), EC 4.6.1.1, 4.6.1.2
   GTP => PPi + cGMP  (cytosol)

37. Inosine 5'-triphosphate pyrophosphohydrolase, EC 3.6.1.8, 3.6.1.19
   H2O + ITP => PPi + IMP  (cytosol)

38. ADPribose ribophosphohydrolase, EC 3.6.1.13
   H2O + ADPribose => AMP + ribose-5-phosphate  (cytosol)

39. 5-Phosphoribosylamine:pyrophosphate phosphoribosyltransferase, EC 2.4.2.14
   H2O + L-Glutamine + PRPP => PPi + L-Glutamate + 5-Phosphoribosylamine  (cytosol)

40. 5-Phospho-D-ribosylamine:glycine ligase (ADP-forming), EC 6.3.4.13
   ATP + Glycine + 5-Phosphoribosylamine => ADP + Phosphate + H+ + GAR  (cytosol)

41. 10-Formyltetrahydrofolate:5'-phosphoribosylglycinamide, EC 2.1.2.2
   10-Formyltetrahydrofolate + GAR => H+ + Tetrahydrofolate + N-Formyl-GAR  (cytosol)

42. 5'-Phosphoribosylformylglycinamide:L-glutamine amido-ligase, EC 6.3.5.3
   H2O + ATP + L-Glutamine + N-Formyl-GAR => ADP + Phosphate + L-Glutamate + H+ + 5'-Phosphoribosylformylglycinamidine  (cytosol)

43. 2-(Formamido)-N1-(5-phosphoribosyl)acetamidine cyclo-ligase, EC 6.3.3.1
   ATP + 5'-Phosphoribosylformylglycinamidine <=> ADP + Phosphate + H+ + AIR  (cytosol)

44. XTP pyrophosphohydrolase, EC 3.6.1.19
   H2O + XTP => PPi + XMP  (cytosol)

45. 2'-Deoxyinosine-5'-triphosphate pyrophosphohydrolase, EC 3.6.1.19
   H2O + dITP => PPi + dIMP  (cytosol)

46. 2',3'-Cyclic AMP 3'-nucleotidohydrolase, EC 3.1.4.16
   H2O + 2',3'-Cyclic AMP => 3'-AMP  (cytosol)

47. 3'-Adenosine monophosphate phosphohydrolase, EC 3.1.3.6
   H2O + 3'-AMP => Phosphate + H+ + Adenosine  (cytosol)

48. 1-(5-Phosphoribosyl)-5-amino-4-carboxyimidazole:L-aspartate ligase, EC 6.3.2.6
   ATP + L-Aspartate + 5'-Phosphoribosyl-4-carboxy-5-aminoimidazole => ADP + Phosphate + 2 H+ + SAICAR  (cytosol)

49. 2',3'-Cyclic GMP 3'-nucleotidohydrolase, EC 3.1.4.16
   H2O + 2',3'-Cyclic GMP => Gp  (cytosol)

50. Guanosine 3'-phosphate phosphohydrolase, EC 3.1.3.6
   H2O + Gp => Phosphate + H+ + Guanosine  (cytosol)

51. 5-carboxyamino-1-(5-phospho-D-ribosyl)imidazole carboxymutase, EC 5.4.99.18
   5'-Phosphoribosyl-4-carboxy-5-aminoimidazole => H+ + 5-phosphoribosyl-5-carboxyaminoimidazole  (cytosol)

52. Ribonucleotide reductase: GDP, EC 1.17.4.1
   GDP + trdrd => H2O + dGDP + trdox  (cytosol)

53. ATP:(d)GMP phosphotransferase, EC 2.7.4.12, 2.7.4.8
   ATP + dGMP <=> ADP + dGDP  (cytosol)

54. Ribonucleotide reductase: GTP, EC 1.17.4.2
   GTP + trdrd => H2O + dGTP + trdox  (cytosol)

55. 2'-Deoxyguanosine 5'-triphosphate pyrophosphohydrolase, EC 3.6.1.19
   H2O + dGTP => PPi + dGMP  (cytosol)

56. 2'-Deoxyguanosine 5'-monophosphate phosphohydrolase, EC 3.1.3.5, 3.1.3.5
   H2O + dGMP => Phosphate + H+ + Deoxyguanosine  (cytosol)

57. dGTP triphosphohydrolase, EC 3.1.5.1
   H+ + Deoxyguanosine + Triphosphate => H2O + dGTP  (cytosol)

58. 3'-Phosphoadenylylsulfate nucleotidohydrolase, EC 3.6.1.9, 3.6.2.2
   H2O + 3-phosphoadenylylsulfate => Adenosine 3-5-bisphosphate + Sulfate + H+  (cytosol)

59. ATP:sulfate adenylyltransferase, EC 2.7.7.4
   ATP + Sulfate + H+ => PPi + APS  (cytosol)

60. ATP:adenylylsulfate 3'-phosphotransferase, EC 2.7.1.25
   ATP + APS => ADP + 3-phosphoadenylylsulfate  (cytosol)

Subsystem: Purine metabolism